Clusters of the STRING functional association network
Organism: Triticum urartu

COP9 signalosome, and Regulation of DNA damage checkpoint: TRIUR3_30244, TRIUR3_16677, TRIUR3_34378, TRIUR3_25636, TRIUR3_20255, TRIUR3_09514, TRIUR3_21944, TRIUR3_25544, TRIUR3_30095, TRIUR3_20187, TRIUR3_20361, TRIUR3_15840, TRIUR3_21258, TRIUR3_32000, T1LKF9_TRIUA, T1ML27_TRIUA, T1NFI0_TRIUA
COP9 signalosome assembly, and deNEDDylase activity: TRIUR3_34378, TRIUR3_25636, TRIUR3_20361, TRIUR3_21258, TRIUR3_32000
Mixed, incl. Signal transduction by L1, and E3 ubiquitin-protein ligase KEG: TRIUR3_03040, TRIUR3_10606, TRIUR3_04435, TRIUR3_14198, TRIUR3_30143, TRIUR3_09073, TRIUR3_16251, TRIUR3_32348, TRIUR3_10006, TRIUR3_09881, TRIUR3_16250, TRIUR3_08267, TRIUR3_33794, T1LCS2_TRIUA, T1NHE9_TRIUA
Mixed, incl. E3 ubiquitin-protein ligase KEG, and MAP kinase activity: TRIUR3_10606, TRIUR3_14198, TRIUR3_16251, TRIUR3_32348, TRIUR3_10006, TRIUR3_09881, TRIUR3_16250, TRIUR3_08267, TRIUR3_33794, T1NHE9_TRIUA
Mixed, incl. Cul4A-RING E3 ubiquitin ligase complex, and Cullin: TRIUR3_09514, TRIUR3_25544, TRIUR3_30095, T1ML27_TRIUA, T1NFI0_TRIUA
MAP kinase activity, and Signal transduction by L1: TRIUR3_10006, TRIUR3_09881, TRIUR3_08267, TRIUR3_33794, T1NHE9_TRIUA
DDB1- and CUL4-associated factor 8-like, and SANT domain: TRIUR3_05241, TRIUR3_26810, TRIUR3_24634, TRIUR3_06252, TRIUR3_09932, T1LKD3_TRIUA
WD repeat-containing protein DCAF7-like, and Peptidyl-threonine modification: TRIUR3_28578, TRIUR3_31465, TRIUR3_08710, TRIUR3_14026, TRIUR3_24101
E3 ubiquitin-protein ligase KEG, and Protein kinase, C-terminal: TRIUR3_10606, TRIUR3_14198, TRIUR3_16251, TRIUR3_32348, TRIUR3_16250
Mixed, incl. Domain of unknown function, and Myb domain, plants: TRIUR3_33916, TRIUR3_29175, TRIUR3_24428, TRIUR3_31684, TRIUR3_33542, TRIUR3_24062, TRIUR3_25822, TRIUR3_06499, TRIUR3_12904, TRIUR3_16070, TRIUR3_35057, TRIUR3_18000, TRIUR3_23521, TRIUR3_05344, TRIUR3_30267, TRIUR3_28076, TRIUR3_26631, TRIUR3_31128, TRIUR3_22551, TRIUR3_08690, TRIUR3_00574, TRIUR3_18666, TRIUR3_27746, TRIUR3_22697, TRIUR3_23538, TRIUR3_08907, TRIUR3_28527, TRIUR3_22670, TRIUR3_30450, TRIUR3_24498, TRIUR3_12222, TRIUR3_12855, TRIUR3_18966, TRIUR3_16300, T1LA54_TRIUA, T1LE17_TRIUA, T1LGI7_TRIUA, T1LHN5_TRIUA, T1LKG9_TRIUA, T1LZN7_TRIUA, T1M0B7_TRIUA, T1M0E8_TRIUA, T1M273_TRIUA, T1M5Y6_TRIUA, T1MBK7_TRIUA, T1MCE9_TRIUA, T1MEV4_TRIUA, T1MIA9_TRIUA, T1MQ27_TRIUA, T1MRK0_TRIUA, T1N079_TRIUA, T1N2D7_TRIUA, T1N3P1_TRIUA, T1N8B3_TRIUA, T1N903_TRIUA, T1ND20_TRIUA, T1NQW8_TRIUA, T1NSG5_TRIUA
Mixed, incl. Myb domain, plants, and Domain of unknown function: TRIUR3_33916, TRIUR3_29175, TRIUR3_24428, TRIUR3_31684, TRIUR3_33542, TRIUR3_24062, TRIUR3_25822, TRIUR3_06499, TRIUR3_12904, TRIUR3_16070, TRIUR3_35057, TRIUR3_18000, TRIUR3_23521, TRIUR3_05344, TRIUR3_30267, TRIUR3_28076, TRIUR3_26631, TRIUR3_31128, TRIUR3_22551, TRIUR3_08690, TRIUR3_00574, TRIUR3_18666, TRIUR3_27746, TRIUR3_22697, TRIUR3_23538, TRIUR3_08907, TRIUR3_28527, TRIUR3_22670, TRIUR3_30450, TRIUR3_24498, TRIUR3_12222, TRIUR3_12855, TRIUR3_18966, TRIUR3_16300, T1LA54_TRIUA, T1LE17_TRIUA, T1LKG9_TRIUA, T1M0B7_TRIUA, T1M0E8_TRIUA, T1M5Y6_TRIUA, T1MCE9_TRIUA, T1MEV4_TRIUA, T1MIA9_TRIUA, T1MQ27_TRIUA, T1MRK0_TRIUA, T1N079_TRIUA, T1N2D7_TRIUA, T1N3P1_TRIUA, T1N8B3_TRIUA, T1ND20_TRIUA, T1NQW8_TRIUA, T1NSG5_TRIUA
Mixed, incl. Myb domain, plants, and ABA/WDS induced protein: TRIUR3_33916, TRIUR3_24428, TRIUR3_31684, TRIUR3_33542, TRIUR3_25822, TRIUR3_06499, TRIUR3_16070, TRIUR3_35057, TRIUR3_18000, TRIUR3_23521, TRIUR3_28076, TRIUR3_26631, TRIUR3_31128, TRIUR3_22551, TRIUR3_08690, TRIUR3_00574, TRIUR3_18666, TRIUR3_27746, TRIUR3_22697, TRIUR3_23538, TRIUR3_08907, TRIUR3_28527, TRIUR3_22670, TRIUR3_30450, TRIUR3_24498, TRIUR3_12222, TRIUR3_12855, TRIUR3_18966, TRIUR3_16300, T1LA54_TRIUA, T1M0B7_TRIUA, T1M0E8_TRIUA, T1M5Y6_TRIUA, T1MCE9_TRIUA, T1MEV4_TRIUA, T1MIA9_TRIUA, T1MQ27_TRIUA, T1MRK0_TRIUA, T1N8B3_TRIUA, T1ND20_TRIUA, T1NSG5_TRIUA
Mixed, incl. Myb domain, plants, and Interferon-related developmental regulator: TRIUR3_33916, TRIUR3_24428, TRIUR3_31684, TRIUR3_33542, TRIUR3_25822, TRIUR3_06499, TRIUR3_16070, TRIUR3_35057, TRIUR3_18000, TRIUR3_23521, TRIUR3_28076, TRIUR3_00574, TRIUR3_18666, TRIUR3_27746, TRIUR3_22697, TRIUR3_23538, TRIUR3_08907, TRIUR3_28527, TRIUR3_30450, TRIUR3_24498, TRIUR3_12222, TRIUR3_12855, TRIUR3_18966, TRIUR3_16300, T1LA54_TRIUA, T1M0B7_TRIUA, T1M0E8_TRIUA, T1M5Y6_TRIUA, T1MCE9_TRIUA, T1MEV4_TRIUA, T1MQ27_TRIUA, T1MRK0_TRIUA, T1ND20_TRIUA, T1NSG5_TRIUA
Mixed, incl. Myb domain, plants, and Interferon-related developmental regulator: TRIUR3_33916, TRIUR3_24428, TRIUR3_31684, TRIUR3_25822, TRIUR3_06499, TRIUR3_16070, TRIUR3_35057, TRIUR3_23521, TRIUR3_28076, TRIUR3_00574, TRIUR3_18666, TRIUR3_27746, TRIUR3_22697, TRIUR3_23538, TRIUR3_08907, TRIUR3_28527, TRIUR3_30450, TRIUR3_24498, TRIUR3_12222, TRIUR3_18966, TRIUR3_16300, T1LA54_TRIUA, T1M0E8_TRIUA, T1M5Y6_TRIUA, T1MCE9_TRIUA, T1MEV4_TRIUA, T1MRK0_TRIUA, T1ND20_TRIUA
Mixed, incl. Interferon-related developmental regulator, and Myb domain, plants: TRIUR3_33916, TRIUR3_24428, TRIUR3_25822, TRIUR3_06499, TRIUR3_16070, TRIUR3_35057, TRIUR3_00574, TRIUR3_18666, TRIUR3_27746, TRIUR3_22697, TRIUR3_23538, TRIUR3_08907, TRIUR3_28527, TRIUR3_30450, TRIUR3_24498, TRIUR3_18966, TRIUR3_16300, T1M5Y6_TRIUA, T1MCE9_TRIUA, T1MEV4_TRIUA, T1MRK0_TRIUA, T1ND20_TRIUA
Mixed, incl. Interferon-related developmental regulator, and Myb domain, plants: TRIUR3_33916, TRIUR3_24428, TRIUR3_25822, TRIUR3_06499, TRIUR3_16070, TRIUR3_35057, TRIUR3_00574, TRIUR3_18666, TRIUR3_27746, TRIUR3_22697, TRIUR3_23538, TRIUR3_08907, TRIUR3_28527, TRIUR3_30450, TRIUR3_18966, TRIUR3_16300, T1ND20_TRIUA
Mixed, incl. Interferon-related developmental regulator, and Transcription factor DIVARICATA-like: TRIUR3_25822, TRIUR3_16070, TRIUR3_22697, TRIUR3_28527, TRIUR3_18966
Mixed, incl. Elongin complex, and RF2-like transcription factor, bZIP domain: TRIUR3_33916, TRIUR3_00574, TRIUR3_27746, TRIUR3_23538, T1ND20_TRIUA
ABA/WDS induced protein, and Phosphatidylinositol-specific phospholipase C, X domain: TRIUR3_31128, TRIUR3_22551, TRIUR3_08690, TRIUR3_22670, T1MIA9_TRIUA
Meiotic cytokinesis, and MAP kinase kinase kinase activity: TRIUR3_03040, TRIUR3_04435, TRIUR3_30143, TRIUR3_09073, T1LCS2_TRIUA
Mixed, incl. Platelet Aggregation (Plug Formation), and Glycine-rich domain-containing protein-like: TRIUR3_24062, TRIUR3_12904, TRIUR3_30267, T1N079_TRIUA, T1N3P1_TRIUA
Mixed, incl. QUIRKY-like, and SANT domain: TRIUR3_23632, TRIUR3_24105, T1M3V0_TRIUA, T1MMR0_TRIUA, T1NWN8_TRIUA
Mixed, incl. Glucomannan 4-beta-mannosyltransferase activity, and Glycosyl transferase family 2: TRIUR3_02658, TRIUR3_29955, TRIUR3_24805, TRIUR3_18344, TRIUR3_07929, T1LR47_TRIUA
Mixed, incl. ABA/WDS induced protein, and Glycosyltransferase like family 2: TRIUR3_28217, TRIUR3_13066, TRIUR3_26722, TRIUR3_22550, TRIUR3_28386, TRIUR3_30934, TRIUR3_15571, TRIUR3_28237, TRIUR3_18981, TRIUR3_14728, T1M215_TRIUA
Mixed, incl. ABA/WDS induced protein, and PGG domain: TRIUR3_13066, TRIUR3_26722, TRIUR3_22550, TRIUR3_15571, TRIUR3_18981, TRIUR3_14728
Mixed, incl. Glycosyltransferase like family 2, and PcG protein complex: TRIUR3_28217, TRIUR3_28386, TRIUR3_30934, TRIUR3_28237, T1M215_TRIUA
ANK repeat: TRIUR3_02204, TRIUR3_02202, TRIUR3_07993, TRIUR3_20339, TRIUR3_03162, TRIUR3_02201, TRIUR3_33784, TRIUR3_27595, TRIUR3_32048, TRIUR3_16022, TRIUR3_00216, TRIUR3_24489, TRIUR3_04497, TRIUR3_19773, TRIUR3_30670, TRIUR3_26017, TRIUR3_33199, TRIUR3_07622, TRIUR3_12074, TRIUR3_29330, TRIUR3_16658, T1LB36_TRIUA, T1LFY9_TRIUA, T1M274_TRIUA, T1MDX2_TRIUA, T1MUU5_TRIUA, T1MVB2_TRIUA, T1N1L7_TRIUA, T1NGW9_TRIUA, T1NHC3_TRIUA, T1NWU3_TRIUA
Ankyrin repeat, and Protein phosphatase 1 binding: TRIUR3_02204, TRIUR3_07993, TRIUR3_20339, TRIUR3_03162, TRIUR3_02201, TRIUR3_33784, TRIUR3_27595, TRIUR3_32048, TRIUR3_16022, TRIUR3_24489, TRIUR3_04497, TRIUR3_19773, TRIUR3_30670, TRIUR3_26017, TRIUR3_33199, TRIUR3_07622, TRIUR3_12074, TRIUR3_29330, TRIUR3_16658, T1LFY9_TRIUA, T1M274_TRIUA, T1MDX2_TRIUA, T1MUU5_TRIUA, T1MVB2_TRIUA, T1NHC3_TRIUA
Mixed, incl. Glycolipid binding, and Potassium channel KAT/AKT: TRIUR3_02204, TRIUR3_07993, TRIUR3_20339, TRIUR3_27595, TRIUR3_04497, TRIUR3_19773, TRIUR3_30670, TRIUR3_26017, TRIUR3_12074, TRIUR3_29330, T1LFY9_TRIUA, T1M274_TRIUA, T1MVB2_TRIUA
Mixed, incl. Glycolipid binding, and Positive regulation of anthocyanin metabolic process: TRIUR3_20339, TRIUR3_04497, TRIUR3_19773, TRIUR3_30670, TRIUR3_12074
Mixed, incl. Glycolipid binding, and KHA domain: TRIUR3_02204, TRIUR3_07993, TRIUR3_27595, TRIUR3_29330, T1MVB2_TRIUA
Mixed, incl. Response to lead ion, and Protein phosphatase 1 binding: TRIUR3_03162, TRIUR3_02201, TRIUR3_33784, TRIUR3_32048, TRIUR3_16022, TRIUR3_24489, TRIUR3_33199, TRIUR3_07622, TRIUR3_16658, T1MDX2_TRIUA, T1MUU5_TRIUA, T1NHC3_TRIUA
Mixed, incl. Response to lead ion, and KHA domain: TRIUR3_03162, TRIUR3_02201, TRIUR3_33784, TRIUR3_07622, TRIUR3_16658, T1NHC3_TRIUA
Mixed, incl. Cortical actin cytoskeleton, and Terpene catabolic process: TRIUR3_27217, TRIUR3_33869, TRIUR3_28640, TRIUR3_23851, TRIUR3_22856, TRIUR3_21607, TRIUR3_08982, TRIUR3_03624, TRIUR3_00943, TRIUR3_15710, TRIUR3_33086, TRIUR3_34582, TRIUR3_34578, TRIUR3_07837, TRIUR3_08630, TRIUR3_26521, TRIUR3_07033, TRIUR3_21277, TRIUR3_14851, TRIUR3_18252, TRIUR3_09265, TRIUR3_25049, TRIUR3_26520, TRIUR3_27609, TRIUR3_27544, TRIUR3_06542, TRIUR3_08536, TRIUR3_09278, TRIUR3_28465, TRIUR3_25147, TRIUR3_31472, TRIUR3_00458, TRIUR3_15372, TRIUR3_15998, TRIUR3_03973, TRIUR3_29139, TRIUR3_24285, TRIUR3_16442, TRIUR3_15982, TRIUR3_14321, TRIUR3_09382, TRIUR3_00453, TRIUR3_21773, TRIUR3_05104, TRIUR3_09150, TRIUR3_17666, T1L7Q7_TRIUA, T1LF84_TRIUA, T1M4M9_TRIUA, T1MB66_TRIUA, T1MSG1_TRIUA, T1MXV1_TRIUA, T1N7Z0_TRIUA, T1NT52_TRIUA, T1NTW8_TRIUA
Mixed, incl. Cortical actin cytoskeleton, and Terpene catabolic process: TRIUR3_33869, TRIUR3_23851, TRIUR3_22856, TRIUR3_21607, TRIUR3_08982, TRIUR3_03624, TRIUR3_00943, TRIUR3_15710, TRIUR3_34582, TRIUR3_34578, TRIUR3_07837, TRIUR3_08630, TRIUR3_26521, TRIUR3_07033, TRIUR3_21277, TRIUR3_14851, TRIUR3_18252, TRIUR3_09265, TRIUR3_25049, TRIUR3_26520, TRIUR3_27609, TRIUR3_27544, TRIUR3_06542, TRIUR3_09278, TRIUR3_28465, TRIUR3_25147, TRIUR3_31472, TRIUR3_00458, TRIUR3_15372, TRIUR3_15998, TRIUR3_03973, TRIUR3_24285, TRIUR3_15982, TRIUR3_14321, TRIUR3_09382, TRIUR3_00453, TRIUR3_21773, TRIUR3_09150, T1L7Q7_TRIUA, T1LF84_TRIUA, T1M4M9_TRIUA, T1MB66_TRIUA, T1MSG1_TRIUA, T1MXV1_TRIUA, T1NT52_TRIUA, T1NTW8_TRIUA
Mixed, incl. Cortical actin cytoskeleton, and Regulation of salicylic acid mediated signaling pathway: TRIUR3_33869, TRIUR3_23851, TRIUR3_22856, TRIUR3_21607, TRIUR3_08982, TRIUR3_00943, TRIUR3_15710, TRIUR3_34582, TRIUR3_34578, TRIUR3_07837, TRIUR3_08630, TRIUR3_26521, TRIUR3_21277, TRIUR3_14851, TRIUR3_25049, TRIUR3_26520, TRIUR3_27609, TRIUR3_06542, TRIUR3_31472, TRIUR3_00458, TRIUR3_15982, TRIUR3_00453, TRIUR3_21773, TRIUR3_09150, T1L7Q7_TRIUA, T1LF84_TRIUA, T1M4M9_TRIUA, T1MB66_TRIUA, T1MSG1_TRIUA, T1MXV1_TRIUA
Cortical actin cytoskeleton, and Regulation of salicylic acid mediated signaling pathway: TRIUR3_33869, TRIUR3_22856, TRIUR3_21607, TRIUR3_08982, TRIUR3_15710, TRIUR3_34582, TRIUR3_34578, TRIUR3_07837, TRIUR3_26521, TRIUR3_14851, TRIUR3_26520, TRIUR3_27609, TRIUR3_31472, TRIUR3_00458, TRIUR3_15982, TRIUR3_00453, TRIUR3_21773, TRIUR3_09150, T1L7Q7_TRIUA, T1LF84_TRIUA, T1M4M9_TRIUA, T1MB66_TRIUA, T1MSG1_TRIUA, T1MXV1_TRIUA
Cortical actin cytoskeleton, and Regulation of salicylic acid mediated signaling pathway: TRIUR3_33869, TRIUR3_22856, TRIUR3_21607, TRIUR3_08982, TRIUR3_07837, TRIUR3_26521, TRIUR3_14851, TRIUR3_26520, TRIUR3_31472, TRIUR3_00458, TRIUR3_15982, TRIUR3_00453, TRIUR3_09150, T1L7Q7_TRIUA, T1LF84_TRIUA, T1MB66_TRIUA, T1MSG1_TRIUA, T1MXV1_TRIUA
Cortical actin cytoskeleton, and Regulation of salicylic acid mediated signaling pathway: TRIUR3_33869, TRIUR3_21607, TRIUR3_07837, TRIUR3_26521, TRIUR3_14851, TRIUR3_26520, TRIUR3_09150, T1L7Q7_TRIUA, T1MB66_TRIUA, T1MSG1_TRIUA, T1MXV1_TRIUA
Cortical actin cytoskeleton, and LURP-one-related: TRIUR3_21607, TRIUR3_26521, TRIUR3_14851, TRIUR3_26520, T1MB66_TRIUA, T1MSG1_TRIUA
